Xylan degradation in Fusarium ambrosium

Class: Glycan degradation. Proteins placed by automatic annotation (unreviewed entries).

Other members. Genes: CDV31_015425 (A0A428SPA6), CDV31_012412 (A0A428TA24), CDV31_000358 (A0A428V2C3)
